# One carbon pool by folate - Thermococcus gorgonarius
KEGG pathway tgg00670
Organism: Thermococcus gorgonarius (Prokaryotes > Archaea > Methanobacteriota > Thermococcus)
Projected from a reference pathway through KEGG orthologs, so not all of it need apply to this organism.
Class: Metabolism > Metabolism of cofactors and vitamins

## Reactions
- Tetrahydrofolate <=> 5,10-Methylenetetrahydrofolate. 5,10-Methylenetetrahydrofolate + Glycine + H2O <=> Tetrahydrofolate + L-Serine (R00945, EC 2.1.2.1). Catalysed by glycine hydroxymethyltransferase: A3K92_04825.
- Tetrahydrofolate <=> 5,10-Methylenetetrahydrofolate. [Protein]-S8-aminomethyldihydrolipoyllysine + Tetrahydrofolate <=> Dihydrolipoylprotein + 5,10-Methylenetetrahydrofolate + Ammonia (R04125, EC 2.1.2.10). Catalysed by glycine cleavage system T protein (aminomethyltransferase): A3K92_07495.
- 5,10-Methylenetetrahydrofolate <=> Tetrahydrofolate. 5,10-Methylenetetrahydrofolate + dUMP + NADPH + H+ <=> Tetrahydrofolate + dTMP + NADP+ (R06613, EC 2.1.1.148). Catalysed by thymidylate synthase (FAD): A3K92_05470.
- 5,10-Methenyltetrahydrofolate => Folinic acid. Folinic acid <=> 5,10-Methenyltetrahydrofolate + H2O (R02300, EC 2.1.2.10). Catalysed by glycine cleavage system T protein (aminomethyltransferase): A3K92_07495.
